Pathway: Ribosome - Rahnella victoriana
KEGG pathway rvc03010
Organism: Rahnella victoriana (Prokaryotes > Bacteria > Enterobacteria > Rahnella)
Genes are placed on KEGG's reference pathway by orthology. The organism may not use every step.
Class: Genetic Information Processing > Translation

Genes:
J9880_06065: 16S ribosomal RNA [K01977]
J9880_06245: 16S ribosomal RNA [K01977]
J9880_06975: 16S ribosomal RNA [K01977]
J9880_07550: 16S ribosomal RNA [K01977]
J9880_09625: 16S ribosomal RNA [K01977]
J9880_11250: 16S ribosomal RNA [K01977]
J9880_12110: 16S ribosomal RNA [K01977]
J9880_06050: 23S ribosomal RNA [K01980]
J9880_06235: 23S ribosomal RNA [K01980]
J9880_06960: 23S ribosomal RNA [K01980]
J9880_07540: 23S ribosomal RNA [K01980]
J9880_09635: 23S ribosomal RNA [K01980]
J9880_11260: 23S ribosomal RNA [K01980]
J9880_12125: 23S ribosomal RNA [K01980]
rrf (J9880_06045): 5S ribosomal RNA [K01985]
rrf (J9880_06230): 5S ribosomal RNA [K01985]
rrf (J9880_06955): 5S ribosomal RNA [K01985]
rrf (J9880_07535): 5S ribosomal RNA [K01985]
rrf (J9880_09640): 5S ribosomal RNA [K01985]
rrf (J9880_09650): 5S ribosomal RNA [K01985]
rrf (J9880_11265): 5S ribosomal RNA [K01985]
rrf (J9880_12130): 5S ribosomal RNA [K01985]
rpsA (J9880_15270): 30S ribosomal protein S1 [K02945]
rpsB (J9880_11945): 30S ribosomal protein S2 [K02967]
rpsC (J9880_09450): 30S ribosomal protein S3 [K02982]
rpsD (J9880_09540): 30S ribosomal protein S4 [K02986]
rpsE (J9880_09505): 30S ribosomal protein S5 [K02988]
rpsF (J9880_09980): 30S ribosomal protein S6 [K02990]
rpsG (J9880_09315): 30S ribosomal protein S7 [K02992]
rpsH (J9880_09490): 30S ribosomal protein S8 [K02994]
rpsI (J9880_05270): 30S ribosomal protein S9 [K02996]
rpsJ (J9880_09415): 30S ribosomal protein S10 [K02946]
rpsK (J9880_09535): 30S ribosomal protein S11 [K02948]
rpsL (J9880_09310): 30S ribosomal protein S12 [K02950]
rpsM (J9880_09530): 30S ribosomal protein S13 [K02952]
rpsN (J9880_09485): 30S ribosomal protein S14 [K02954]
rpsO (J9880_10215): 30S ribosomal protein S15 [K02956]
rpsP (J9880_11060): 30S ribosomal protein S16 [K02959]
rpsQ (J9880_09465): 30S ribosomal protein S17 [K02961]
rpsR (J9880_09990): 30S ribosomal protein S18 [K02963]
rpsS (J9880_09440): 30S ribosomal protein S19 [K02965]
rpsT (J9880_04425): 30S ribosomal protein S20 [K02968]
rpsU (J9880_10620): 30S ribosomal protein S21 [K02970]
rplA (J9880_06165): 50S ribosomal protein L1 [K02863]
rplB (J9880_09435): 50S ribosomal protein L2 [K02886]
rplC (J9880_09420): 50S ribosomal protein L3 [K02906]
rplD (J9880_09425): 50S ribosomal protein L4 [K02926]
rplE (J9880_09480): 50S ribosomal protein L5 [K02931]
rplF (J9880_09495): 50S ribosomal protein L6 [K02933]
rplI (J9880_09995): 50S ribosomal protein L9 [K02939]
rplJ (J9880_06160): 50S ribosomal protein L10 [K02864]
rplK (J9880_06170): 50S ribosomal protein L11 [K02867]
rplL (J9880_06155): 50S ribosomal protein L7/L12 [K02935]
rplM (J9880_05275): 50S ribosomal protein L13 [K02871]
rplN (J9880_09470): 50S ribosomal protein L14 [K02874]
rplO (J9880_09515): 50S ribosomal protein L15 [K02876]
rplP (J9880_09455): 50S ribosomal protein L16 [K02878]
rplQ (J9880_09550): 50S ribosomal protein L17 [K02879]
rplR (J9880_09500): 50S ribosomal protein L18 [K02881]
rplS (J9880_11075): 50S ribosomal protein L19 [K02884]
rplT (J9880_21030): 50S ribosomal protein L20 [K02887]
rplU (J9880_10110): 50S ribosomal protein L21 [K02888]
rplV (J9880_09445): 50S ribosomal protein L22 [K02890]
rplW (J9880_09430): 50S ribosomal protein L23 [K02892]
rplX (J9880_09475): 50S ribosomal protein L24 [K02895]
rplY (J9880_14360): 50S ribosomal protein L25 [K02897]
rpmA (J9880_10115): 50S ribosomal protein L27 [K02899]
rpmB (J9880_07345): 50S ribosomal protein L28 [K02902]
rpmC (J9880_09460): 50S ribosomal protein L29 [K02904]
rpmD (J9880_09510): 50S ribosomal protein L30 [K02907]
J9880_02360: type B 50S ribosomal protein L31 [K02909]
rpmE (J9880_07100): 50S ribosomal protein L31 [K02909]
rpmF (J9880_00620): 50S ribosomal protein L32 [K02911]
rpmG (J9880_07340): 50S ribosomal protein L33 [K02913]
rpmH (J9880_07775): 50S ribosomal protein L34 [K02914]
rpmI (J9880_21035): 50S ribosomal protein L35 [K02916]
ykgO (J9880_02365): type B 50S ribosomal protein L36 [K02919]
rpmJ (J9880_09525): 50S ribosomal protein L36 [K02919]
